Organism: Tripterygium wilfordii
Source: MapMan bin assignment (PLAZA 5.0)

Component (1):
TWI09G0473

Component (1):
TWI14G1279

SUMO-ligase component (1):
TWI38G0530

MapMan bin: DNA damage response > homologous recombination repair (HR) > Smc5-Smc6 complex > NSE2-SMC5-SMC6 subcomplex
Identifier: 14.3.6.1
Parent bin: DNA damage response > homologous recombination repair (HR) > Smc5-Smc6 complex
Child terms with annotated genes: DNA damage response > homologous recombination repair (HR) > Smc5-Smc6 complex > NSE2-SMC5-SMC6 subcomplex > component SMC5 (1); DNA damage response > homologous recombination repair (HR) > Smc5-Smc6 complex > NSE2-SMC5-SMC6 subcomplex > component SMC6 (1); DNA damage response > homologous recombination repair (HR) > Smc5-Smc6 complex > NSE2-SMC5-SMC6 subcomplex > SUMO-ligase component HYP2/NSE2 (1)
